One subsystem of Path2Models BMID000000140639, a genome-scale metabolic model of Entamoeba dispar (strain ATCC PRA-260 / SAW760): 1 reaction and 1 gene.
The model assigns no subsystems; reactions are grouped by the KEGG pathway of their KEGG reaction, so a group may be only a fragment of its pathway. Arrows are two-way because the pipeline did not curate directions.

- 2-oxoglutarate + L-tyrosine zwitterion <-> 3-(4-hydroxyphenyl)pyruvate + L-glutamate in the intracellular. L-tyrosine:2-oxoglutarate aminotransferase (EC 2.6.1.1, 2.6.1.5, 2.6.1.57, 2.6.1.9), encoded by EDI_198870.

Subsystem: Novobiocin biosynthesis